# Cell wall organisation > sporopollenin > exine wall formation > exine patterning factor (DEX1)

Organism: Elaeis guineensis
Source: MapMan bin assignment (PLAZA 5.0)

Genes assigned to this bin (2):
- p5.00_sc00020_p0223
- p5.00_sc00084_p0060

Identifier: 21.8.3.1
Parent bin: Cell wall organisation > sporopollenin > exine wall formation
